IMP biosynthesis via salvage pathway in Paenibacillus lautus

Class: Purine metabolism. Proteins placed by automatic annotation (unreviewed entries).

Sub-pathway: IMP from hypoxanthine
Step 1 of 1: hypoxanthine phosphoribosyltransferase (EC 2.4.2.8). Genes: hpt (D5F53_29670, A0A385TUG6)
  IMP + diphosphate = hypoxanthine + 5-phospho-alpha-D-ribose 1-diphosphate [RHEA:17973]
  GMP + diphosphate = guanine + 5-phospho-alpha-D-ribose 1-diphosphate [RHEA:25424]
